Organism: Mycobacteroides stephanolepidis. Proteins placed by automatic annotation (unreviewed entries).

Sub-pathway: L-leucine from 3-methyl-2-oxobutanoate
Step 1 of 4: 2-isopropylmalate synthase (EC 2.3.3.13). Genes: leuA (MSTE_00296, A0A1Z4ERQ1)
  3-methyl-2-oxobutanoate + acetyl-CoA + H2O = (2S)-2-isopropylmalate + CoA + H(+) [RHEA:21524]
Step 2 of 4: 3-isopropylmalate dehydratase (EC 4.2.1.33). Genes: leuD (MSTE_03270, A0A1Z4F022), leuC (MSTE_03271, A0A1Z4F038)
  (2R,3S)-3-isopropylmalate = (2S)-2-isopropylmalate [RHEA:32287]
Step 3 of 4: 3-isopropylmalate dehydrogenase (EC 1.1.1.85). Genes: leuB (MSTE_03282, A0A1Z4F032)
  (2R,3S)-3-isopropylmalate + NAD(+) = 4-methyl-2-oxopentanoate + CO2 + NADH [RHEA:32271]
Step 4 of 4: branched-chain-amino-acid transaminase (EC 2.6.1.42). Genes: MSTE_01886 (A0A1Z4EW70)
  L-isoleucine + 2-oxoglutarate = (S)-3-methyl-2-oxopentanoate + L-glutamate [RHEA:24801]
  L-leucine + 2-oxoglutarate = 4-methyl-2-oxopentanoate + L-glutamate [RHEA:18321]
  L-valine + 2-oxoglutarate = 3-methyl-2-oxobutanoate + L-glutamate [RHEA:24813]

Pathway: L-leucine biosynthesis (amino-acid biosynthesis) in Mycobacteroides stephanolepidis.
